Glycolysis in Ohtaekwangia koreensis

Class: Carbohydrate degradation. Proteins placed by automatic annotation (unreviewed entries).

Sub-pathway: D-glyceraldehyde 3-phosphate and glycerone phosphate from D-glucose
Step 2 of 4: glucose-6-phosphate isomerase (EC 5.3.1.9). Genes: pgi (SAMN05660236_2093, A0A1T5KEH5)
  alpha-D-glucose 6-phosphate = beta-D-fructose 6-phosphate [RHEA:11816]
Step 3 of 4: 6-phosphofructokinase (EC 2.7.1.11). Genes: pfkA (SAMN05660236_1178, A0A1T5JK16), pfkA (SAMN05660236_2092, A0A1T5KEF3)
  beta-D-fructose 6-phosphate + ATP = beta-D-fructose 1,6-bisphosphate + ADP + H(+) [RHEA:16109]

Sub-pathway: D-glyceraldehyde 3-phosphate from glycerone phosphate
Step 1 of 1: triose-phosphate isomerase (EC 5.3.1.1). Genes: tpiA (SAMN05660236_3238, A0A1T5LHD1)
  D-glyceraldehyde 3-phosphate = dihydroxyacetone phosphate [RHEA:18585]

Sub-pathway: pyruvate from D-glyceraldehyde 3-phosphate
Step 2 of 5: phosphoglycerate kinase (EC 2.7.2.3). Genes: pgk (SAMN05660236_1177, A0A1T5JJF5)
  (2R)-3-phosphoglycerate + ATP = (2R)-3-phospho-glyceroyl phosphate + ADP [RHEA:14801]
Step 3 of 5: phosphoglycerate mutase (2,3-diphosphoglycerate-dependent) (EC 5.4.2.11); phosphoglycerate mutase (2,3-diphosphoglycerate-independent) (EC 5.4.2.12). Genes: gpmI (SAMN05660236_3349, A0A1T5LJS4)
  (2R)-2-phosphoglycerate = (2R)-3-phosphoglycerate [RHEA:15901]
Step 4 of 5: phosphopyruvate hydratase (EC 4.2.1.11). Genes: eno (SAMN05660236_5589, A0A1T5MJQ3)
  (2R)-2-phosphoglycerate = phosphoenolpyruvate + H2O [RHEA:10164]
Step 5 of 5: pyruvate kinase (EC 2.7.1.40). Genes: SAMN05660236_1619 (A0A1T5JZ24)
  pyruvate + ATP = phosphoenolpyruvate + ADP + H(+) [RHEA:18157]
